Starch and sucrose metabolism - Thiomicrospira microaerophila
KEGG pathway tmh00500
Organism: Thiomicrospira microaerophila (Prokaryotes > Bacteria > other Gammaproteobacteria > Thiomicrospira)
Genes are placed on KEGG's reference pathway by orthology. The organism may not use every step.
Class: Metabolism > Carbohydrate metabolism

## Glycogen biosynthesis, glucose-1P => glycogen/starch (module M00854, complete in this genome)
1. D-Glucose 1-phosphate => UDP-glucose. UTP + D-Glucose 1-phosphate <=> Diphosphate + UDP-glucose (R00289, EC 2.7.7.9). Catalysed by UTP--glucose-1-phosphate uridylyltransferase: galU (JX580_09145).
2. UDP-glucose => Amylose. Reaction R00292. No gene is listed for this step.
3. From the substrate of step 1: D-Glucose 1-phosphate => ADP-glucose. ATP + D-Glucose 1-phosphate <=> Diphosphate + ADP-glucose (R00948, EC 2.7.7.27). Catalysed by glucose-1-phosphate adenylyltransferase: glgC (JX580_07810).
4. ADP-glucose => Amylose. ADP-glucose + Amylose <=> ADP + Amylose (R02421, EC 2.4.1.21). Catalysed by starch synthase: glgA (JX580_07790).
5. Amylose <=> Starch (R02110, EC 2.4.1.18). Catalysed by 1,4-alpha-glucan branching enzyme: glgB (JX580_07795).

## Glycogen degradation, glycogen => glucose-6P (module M00855, partly present)
1. Starch => D-Glucose 1-phosphate. Starch + Orthophosphate <=> Amylose + D-Glucose 1-phosphate (R02111, EC 2.4.1.1). Catalysed by glycogen phosphorylase: JX580_04400, JX580_07785; 4-alpha-glucanotransferase: malQ (JX580_07800).
2. D-Glucose 1-phosphate <=> D-Glucose 6-phosphate (R08639, EC 5.4.2.2). Catalysed by phosphoglucomutase: JX580_10635; phosphomannomutase / phosphoglucomutase: JX580_09935.

## Further reactions
* D-Glucose => D-Glucose 6-phosphate. ATP + D-Glucose <=> ADP + D-Glucose 6-phosphate (R00299, EC 2.7.1.2). Catalysed by glucokinase: JX580_07815.
* D-Glucose 6-phosphate <=> D-Fructose 6-phosphate (R00771, EC 5.3.1.9). Catalysed by glucose-6-phosphate isomerase: pgi (JX580_09140).
* Maltose => D-Glucose + Amylose. Amylose + n D-Glucose <=> n Maltose (R05196, EC 2.4.1.25). Catalysed by 4-alpha-glucanotransferase: malQ.
* D-Fructose => D-Fructose 6-phosphate. ATP + D-Fructose <=> ADP + D-Fructose 6-phosphate (R00760, EC 2.7.1.4). Catalysed by fructokinase: JX580_07100.

## Modules complete in this genome
* Glycogen biosynthesis, glucose-1P => glycogen/starch (M00854)
